Organism: Phainopepla nitens. Proteins placed by automatic annotation (unreviewed entries).

Member: diphthine--ammonia ligase (EC 6.3.1.14). Genes: Dph6 (PHANIT_R05792, A0A7L1U266)
  diphthine-[translation elongation factor 2] + NH4(+) + ATP = diphthamide-[translation elongation factor 2] + AMP + diphosphate + H(+) [RHEA:19753]
Member: 2-(3-amino-3-carboxypropyl)histidine synthase (EC 2.5.1.108). Genes: Dph1 (PHANIT_R05521, A0A7L1TX62)
  L-histidyl-[translation elongation factor 2] + S-adenosyl-L-methionine = 2-[(3S)-amino-3-carboxypropyl]-L-histidyl-[translation elongation factor 2] + S-methyl-5'-thioadenosine + H(+) [RHEA:36783]
Member: diphthine methyl ester synthase (EC 2.1.1.314). Genes: Dph5 (PHANIT_R12336, A0A7L1U4Y1)
  2-[(3S)-amino-3-carboxypropyl]-L-histidyl-[translation elongation factor 2] + 4 S-adenosyl-L-methionine = diphthine methyl ester-[translation elongation factor 2] + 4 S-adenosyl-L-homocysteine + 3 H(+) [RHEA:42652]
Other members. Genes: Dph2 (PHANIT_R04762, A0A7L1TVP2)

Pathway: peptidyl-diphthamide biosynthesis (protein modification) in Phainopepla nitens.
